EMBL GEMs Pacificibacter marinus DSM 25228: Cysteine Metabolism
Organism: Pacificibacter marinus DSM 25228
10 reactions and 19 genes.
The model file names no subsystems; reactions are grouped by the subsystem or pathway that their identifiers have in BiGG, VMH, KEGG or MetaCyc, so a group may be only a fragment of its pathway.

1. Alanyl aminopeptidase (cys-gly), EC 3.4.13.18
   Cys-Gly + H2O -> L-Cysteine + Glycine  (cytosol)
   Genes: WP_085847966.1 or WP_085848087.1 or WP_085849323.1

2. Cysteine Desulfhydrase, EC 4.4.1.8
   L-Cysteine + H2O -> Hydrogen sulfide + Ammonium + Pyruvate  (cytosol)
   Genes: WP_085847651.1

3. Cysteine synthase, EC 2.5.1.65
   O-Acetyl-L-serine + Hydrogen sulfide -> Acetate + L-Cysteine + H+  (cytosol)
   Genes: WP_085847491.1 or WP_085847822.1

4. Sulfate adenyltransferase, EC 2.7.7.4
   ATP + GTP + H2O + Sulfate -> Adenosine 5'-phosphosulfate + GDP + Phosphate + Diphosphate  (cytosol)
   Genes: WP_085848190.1 or (WP_085849274.1 and WP_085849642.1) or (WP_085849642.1 and WP_085849643.1)

5. Adenylyl-sulfate kinase, EC 2.7.1.25
   Adenosine 5'-phosphosulfate + ATP -> ADP + H+ + 3'-Phosphoadenylyl sulfate  (cytosol)
   Genes: WP_085850193.1

6. Phosphoadenylyl-sulfate reductase (thioredoxin), EC 1.8.4.8
   3'-Phosphoadenylyl sulfate + Reduced thioredoxin -> 2 H+ + Adenosine 3',5'-bisphosphate + Sulfite + Oxidized thioredoxin  (cytosol)
   Genes: WP_085848723.1 or WP_085849611.1 or WP_085849716.1

7. 3',5'-bisphosphate nucleotidase, EC 3.1.3.7
   H2O + Adenosine 3',5'-bisphosphate -> AMP + Phosphate  (cytosol)
   Genes: WP_085849264.1 or WP_085849774.1

8. Phosphoadenylyl-sulfate reductase (glutaredoxin), EC 1.8.4.8
   Glutaredoxin (reduced) + 3'-Phosphoadenylyl sulfate -> Glutaredoxin (oxidized) + 2 H+ + Adenosine 3',5'-bisphosphate + Sulfite  (cytosol)
   Genes: WP_085849757.1

9. Serine O-acetyltransferase, EC 2.3.1.30
   Acetyl-CoA + L-Serine <-> O-Acetyl-L-serine + CoA  (cytosol)
   Genes: WP_085847855.1

10. O-acetyl-L-serine sulfhydrylase, EC 2.5.1.47
   O-Acetyl-L-serine + Thiosulfate -> Acetate + S-Sulfo-L-cysteine  (cytosol)
   Genes: WP_085849665.1